Vitamin A metabolism in Leuconostoc mesenteroides subsp mesenteroides ATCC 8293
Subsystem of AGORA2 Leuconostoc mesenteroides subsp mesenteroides ATCC 8293, a genome-scale metabolic model of Leuconostoc mesenteroides subsp mesenteroides ATCC 8293, version 2.01. It holds 4 reactions and 5 genes.
Reactions are grouped by the subsystem they have in other AGORA2 strains.

reaction | equation | compartment | EC | gene rule | PMID
Retinol Dehydrogenase (All-Trans) | NAD+ + All-trans-Retinol <-> H+ + NADH + All-trans-Retinal | cytoplasm | 1.1.1.1, 1.1.1.105 | LEUM_RS02945 or adhP or adhE | -
Retinol Isomerase (11-Cis) | All-trans-Retinol <-> 11-cis-retinol | cytoplasm | 5.2.1.7 | tpiA | -
Long-Chain-Alcohol O-Fatty-Acyltransferase | Palmitoyl-CoA (n-C16:0CoA) + 11-cis-retinol <-> 11-Cis-Retinyl-Palmitate + CoA | cytoplasm | 2.3.1.75, 2.3.1.76, 2.3.1.135 | pta or pta | -
Acyl-CoA:retinol O-acyltransferase | Acyl coenzyme A + All-trans-Retinol <-> Retinyl Ester + CoA + H+ | cytoplasm | - | pta or pta | -